Vitamin B6 metabolism in unclassified Megasphaera (metagenomic species pangenome msp_2066)
Subsystem of Gut microbiome atlas model msp_2066, a genome-scale metabolic model of unclassified Megasphaera (metagenomic species pangenome msp_2066). It holds 6 reactions.
The model file names no subsystems; reactions are grouped by the subsystem or pathway that their identifiers have in BiGG, VMH, KEGG or MetaCyc, so a group may be only a fragment of its pathway.

- ATP + Pyridoxal -> ADP + Pyridoxal phosphate in the cytosol. ATP:pyridoxal 5'-phosphotransferase (EC 2.7.1.35), no gene assigned.
- ATP + Pyridoxol -> ADP + Pyridoxine phosphate in the cytosol. ATP:pyridoxal 5'-phosphotransferase (EC 2.7.1.35), no gene assigned.
- ATP + PM -> ADP + Pyridoxamine phosphate in the cytosol. ATP:pyridoxal 5'-phosphotransferase (EC 2.7.1.35), no gene assigned.
- NAD + 4-Phosphoerythronate <-> NADH + H+ + 2-Oxo-3-hydroxy-4-phosphobutanoate in the cytosol. 4-phospho-D-erythronate:NAD+ 2-oxidoreductase (EC 1.1.1.290), no gene assigned.
- NAD + 4-(Phosphonooxy)-threonine <-> NADH + H+ + 2-Amino-3-oxo-4-phosphonooxybutyrate in the cytosol. NAD-dependent threonine 4-phosphate dehydrogenase (EC 1.1.1.262), no gene assigned.
- H+ + 2-Amino-3-oxo-4-phosphonooxybutyrate -> CO2 + 3-Amino-2-oxopropyl phosphate in the cytosol. rxn05116, no gene assigned.